Glycerol degradation via glycerol kinase pathway in Mycolicibacterium obuense

Class: Polyol metabolism. Proteins placed by automatic annotation (unreviewed entries).

Sub-pathway: sn-glycerol 3-phosphate from glycerol
Step 1 of 1: glycerol kinase (EC 2.7.1.30). Genes: glpK (WN67_25555, A0A0J6WC97), glpK (WN67_02475, A0A0M2K2J5)
  glycerol + ATP = sn-glycerol 3-phosphate + ADP + H(+) [RHEA:21644]
